# Citrate cycle (TCA cycle) - Bacillus pumilus SAFR-032
KEGG pathway bpu00020
Organism: Bacillus pumilus SAFR-032 (Prokaryotes > Bacteria > Bacilli > Bacillus)
The steps and any description are KEGG's general ones. This genome's genes are matched to them by orthology.
Class: Metabolism > Carbohydrate metabolism

Citrate cycle (TCA cycle, Krebs cycle) (module M00009, complete in this genome)
1. Acetyl-CoA + Oxaloacetate <=> Citrate. Citrate + CoA <=> Acetyl-CoA + H2O + Oxaloacetate (R00351, EC 2.3.3.1, 2.3.3.5). Catalysed by citrate synthase: BPUM_1848; 2-methylcitrate synthase: BPUM_2556.
2. Citrate <=> Isocitrate. Citrate <=> cis-Aconitate + H2O (R01325, EC 4.2.1.3). Catalysed by aconitate hydratase A / 2-methylisocitrate dehydratase: BPUM_1699. Then: Isocitrate <=> cis-Aconitate + H2O (R01900, EC 4.2.1.3). Catalysed by aconitate hydratase A / 2-methylisocitrate dehydratase: BPUM_1699. Alternatively: Citrate <=> Isocitrate (R01324, EC 4.2.1.3). Catalysed by aconitate hydratase A / 2-methylisocitrate dehydratase: BPUM_1699.
3. Isocitrate => 2-Oxoglutarate. Isocitrate + NADP+ <=> Oxalosuccinate + NADPH + H+ (R01899, EC 1.1.1.42). Catalysed by isocitrate dehydrogenase: BPUM_2555. Then: Oxalosuccinate <=> 2-Oxoglutarate + CO2 (R00268, EC 1.1.1.42). Catalysed by isocitrate dehydrogenase: BPUM_2555. Alternatively: Isocitrate + NADP+ <=> 2-Oxoglutarate + CO2 + NADPH + H+ (R00267, EC 1.1.1.42). Catalysed by isocitrate dehydrogenase: BPUM_2555.
4. 2-Oxoglutarate + Enzyme N6-(lipoyl)lysine => [Dihydrolipoyllysine-residue succinyltransferase] S-succinyldihydrolipoyllysine. 2-Oxoglutarate + Thiamin diphosphate <=> 3-Carboxy-1-hydroxypropyl-ThPP + CO2 (R00621, EC 1.2.4.2). Catalysed by 2-oxoglutarate dehydrogenase E1 component: BPUM_1862. Then: 3-Carboxy-1-hydroxypropyl-ThPP + Enzyme N6-(lipoyl)lysine <=> [Dihydrolipoyllysine-residue succinyltransferase] S-succinyldihydrolipoyllysine + Thiamin diphosphate (R03316, EC 1.2.4.2). Catalysed by 2-oxoglutarate dehydrogenase E1 component: BPUM_1862. Alternatively: 2-Oxoglutarate + Enzyme N6-(lipoyl)lysine <=> [Dihydrolipoyllysine-residue succinyltransferase] S-succinyldihydrolipoyllysine + CO2 (R01700, EC 1.2.4.2). Catalysed by 2-oxoglutarate dehydrogenase E1 component: BPUM_1862.
5. [Dihydrolipoyllysine-residue succinyltransferase] S-succinyldihydrolipoyllysine <=> Succinyl-CoA + Enzyme N6-(dihydrolipoyl)lysine. Succinyl-CoA + Enzyme N6-(dihydrolipoyl)lysine <=> CoA + [Dihydrolipoyllysine-residue succinyltransferase] S-succinyldihydrolipoyllysine (R02570, EC 2.3.1.61). Catalysed by 2-oxoglutarate dehydrogenase E2 component (dihydrolipoamide succinyltransferase): BPUM_1861.
6. Enzyme N6-(dihydrolipoyl)lysine <=> Enzyme N6-(lipoyl)lysine. Enzyme N6-(dihydrolipoyl)lysine + NAD+ <=> Enzyme N6-(lipoyl)lysine + NADH + H+ (R07618, EC 1.8.1.4). Catalysed by dihydrolipoyl dehydrogenase: acoL (BPUM_0454), BPUM_1174, BPUM_1358, BPUM_2145.
7. Succinyl-CoA <=> Succinate. ATP + Succinate + CoA <=> ADP + Orthophosphate + Succinyl-CoA (R00405, EC 6.2.1.5). Catalysed by succinyl-CoA synthetase alpha subunit: BPUM_1508; succinyl-CoA synthetase beta subunit: sucC (BPUM_1507).
8. Succinate <=> Fumarate. Quinone + Succinate <=> Hydroquinone + Fumarate (R02164, EC 1.3.5.1). Catalysed by succinate dehydrogenase flavoprotein subunit: sdhA (BPUM_2502); succinate dehydrogenase iron-sulfur subunit: sdhB (BPUM_2501); succinate dehydrogenase cytochrome b subunit: BPUM_2503.
9. Fumarate <=> (S)-Malate. (S)-Malate <=> Fumarate + H2O (R01082, EC 4.2.1.2). Catalysed by fumarate hydratase, class II: BPUM_2957.
10. (S)-Malate <=> Oxaloacetate. (S)-Malate + NAD+ <=> Oxaloacetate + NADH + H+ (R00342, EC 1.1.1.37). Catalysed by malate dehydrogenase: BPUM_2554.

Pyruvate oxidation, pyruvate => acetyl-CoA (module M00307, complete in this genome)
1. Pyruvate + Thiamin diphosphate => 2-(alpha-Hydroxyethyl)thiamine diphosphate. Pyruvate + Thiamin diphosphate <=> 2-(alpha-Hydroxyethyl)thiamine diphosphate + CO2 (R00014, EC 1.2.4.1). Catalysed by pyruvate dehydrogenase E1 component subunit alpha: BPUM_1355; pyruvate dehydrogenase E1 component subunit beta: BPUM_1356.
2. 2-(alpha-Hydroxyethyl)thiamine diphosphate + Enzyme N6-(lipoyl)lysine <=> [Dihydrolipoyllysine-residue acetyltransferase] S-acetyldihydrolipoyllysine + Thiamin diphosphate (R03270, EC 1.2.4.1). Catalysed by pyruvate dehydrogenase E1 component subunit alpha: BPUM_1355; pyruvate dehydrogenase E1 component subunit beta: BPUM_1356.
3. [Dihydrolipoyllysine-residue acetyltransferase] S-acetyldihydrolipoyllysine <=> Acetyl-CoA + Enzyme N6-(dihydrolipoyl)lysine. Acetyl-CoA + Enzyme N6-(dihydrolipoyl)lysine <=> CoA + [Dihydrolipoyllysine-residue acetyltransferase] S-acetyldihydrolipoyllysine (R02569, EC 2.3.1.12). Catalysed by pyruvate dehydrogenase E2 component (dihydrolipoyllysine-residue acetyltransferase): BPUM_0453, BPUM_1173, BPUM_1357.
- Alternative to steps 1-3: Pyruvate => Acetyl-CoA. Pyruvate + CoA + NAD+ <=> Acetyl-CoA + CO2 + NADH + H+ (R00209, EC 1.2.1.104). Catalysed by pyruvate dehydrogenase E1 component subunit alpha: BPUM_1355; pyruvate dehydrogenase E1 component subunit beta: BPUM_1356; dihydrolipoyl dehydrogenase: acoL, BPUM_1174, BPUM_1358, BPUM_2145; pyruvate dehydrogenase E2 component (dihydrolipoyllysine-residue acetyltransferase): BPUM_0453, BPUM_1173, BPUM_1357.
4. Enzyme N6-(dihydrolipoyl)lysine <=> Enzyme N6-(lipoyl)lysine. Reaction R07618 (acoL, BPUM_1174, BPUM_1358, BPUM_2145), as in step 6 of module M00009.

Further reactions
- Oxaloacetate => Phosphoenolpyruvate. ATP + Oxaloacetate <=> ADP + Phosphoenolpyruvate + CO2 (R00341, EC 4.1.1.49). Catalysed by phosphoenolpyruvate carboxykinase (ATP): BPUM_2687.
- Pyruvate => Oxaloacetate. ATP + Pyruvate + HCO3- <=> ADP + Orthophosphate + Oxaloacetate (R00344, EC 6.4.1.1). Catalysed by pyruvate carboxylase: BPUM_1377.

Modules complete in this genome
- Citrate cycle, first carbon oxidation, oxaloacetate => 2-oxoglutarate (M00010)
- Citrate cycle, second carbon oxidation, 2-oxoglutarate => oxaloacetate (M00011)
- Gluconeogenesis, oxaloacetate => fructose-6P (M00003)
- Citrate cycle (TCA cycle, Krebs cycle) (M00009)
- Pyruvate oxidation, pyruvate => acetyl-CoA (M00307)
- Methylcitrate cycle (M00982)
